A KEGG organism pathway
Organism: Actinia tenebrosa (Australian red waratah sea anemone) (Eukaryotes > Animals > other Eumetazoa > Cnidarians)
Derived from the reference map by orthology, which does not show that the pathway is active here.

Reaction sequence 1
(1) D-Fructose 6-phosphate => D-Glucosamine 6-phosphate. L-Glutamine + D-Fructose 6-phosphate <=> L-Glutamate + D-Glucosamine 6-phosphate (R00768, EC 2.6.1.16). Catalysed by glutamine---fructose-6-phosphate transaminase (isomerizing): 116298194.
(2) D-Glucosamine 6-phosphate => N-Acetyl-D-glucosamine 6-phosphate. Acetyl-CoA + D-Glucosamine 6-phosphate <=> CoA + N-Acetyl-D-glucosamine 6-phosphate (R02058, EC 2.3.1.4). Catalysed by glucosamine-phosphate N-acetyltransferase: 116302727.
(3) N-Acetyl-D-glucosamine 6-phosphate <=> N-Acetyl-alpha-D-glucosamine 1-phosphate (R08193, EC 5.4.2.3). Catalysed by phosphoacetylglucosamine mutase: 116291593.
(4) N-Acetyl-alpha-D-glucosamine 1-phosphate => UDP-N-acetyl-alpha-D-glucosamine. UTP + N-Acetyl-alpha-D-glucosamine 1-phosphate <=> Diphosphate + UDP-N-acetyl-alpha-D-glucosamine (R00416, EC 2.7.7.23). Catalysed by UDP-N-acetylglucosamine/UDP-N-acetylgalactosamine diphosphorylase: 116307866.

Reaction sequence 2
(1) alpha-D-Glucose => alpha-D-Glucose 6-phosphate. ATP + alpha-D-Glucose <=> ADP + alpha-D-Glucose 6-phosphate (R01786, EC 2.7.1.1). Catalysed by hexokinase: 116303537.
(2) alpha-D-Glucose 6-phosphate <=> D-Glucose 1-phosphate. D-Glucose 1-phosphate <=> alpha-D-Glucose 6-phosphate (R00959, EC 5.4.2.2). Catalysed by phosphoglucomutase: 116307973; phosphoglucomutase / phosphopentomutase: 116307410.
(3) D-Glucose 1-phosphate <=> UDP-glucose. UTP + D-Glucose 1-phosphate <=> Diphosphate + UDP-glucose (R00289, EC 2.7.7.9). Catalysed by UTP--glucose-1-phosphate uridylyltransferase: 116294383.

Reaction sequence 3
(1) D-Mannose => D-Mannose 6-phosphate. ATP + D-Mannose <=> ADP + D-Mannose 6-phosphate (R01326, EC 2.7.1.1). Catalysed by hexokinase: 116303537.
(2) D-Mannose 6-phosphate <=> D-Mannose 1-phosphate (R01818, EC 5.4.2.8). Catalysed by phosphomannomutase: 116291174.
(3) D-Mannose 1-phosphate <=> GDP-mannose. GTP + D-Mannose 1-phosphate <=> Diphosphate + GDP-mannose (R00885, EC 2.7.7.13). Catalysed by mannose-1-phosphate guanylyltransferase: 116288117, 116298247.

Reaction sequence 4
(1) alpha-D-Galactose => alpha-D-Galactose 1-phosphate. ATP + alpha-D-Galactose <=> ADP + alpha-D-Galactose 1-phosphate (R01092, EC 2.7.1.6). Catalysed by galactokinase: 116295069.
(2) alpha-D-Galactose 1-phosphate <=> UDP-alpha-D-galactose. UDP-glucose + alpha-D-Galactose 1-phosphate <=> D-Glucose 1-phosphate + UDP-alpha-D-galactose (R00955, EC 2.7.7.12). Catalysed by UDPglucose--hexose-1-phosphate uridylyltransferase: 116290789.

Reaction sequence 5
(1) L-Fucose => L-Fucose 1-phosphate. ATP + L-Fucose <=> ADP + L-Fucose 1-phosphate (R03161, EC 2.7.1.52). Catalysed by fucokinase: 116306898.
(2) L-Fucose 1-phosphate <=> GDP-L-fucose. GTP + L-Fucose 1-phosphate <=> Diphosphate + GDP-L-fucose (R01951, EC 2.7.7.30). Catalysed by fucose-1-phosphate guanylyltransferase: 116302230.

Reaction sequence 6 (genes listed for only part of it)
(1) UDP-glucose => UDP-glucuronate. UDP-glucose + H2O + 2 NAD+ <=> UDP-glucuronate + 2 NADH + 2 H+ (R00286, EC 1.1.1.22). Catalysed by UDPglucose 6-dehydrogenase: 116305250.
(2) UDP-glucuronate => UDP-D-xylose. UDP-glucuronate <=> UDP-D-xylose + CO2 (R01384, EC 4.1.1.35). Catalysed by UDP-glucuronate decarboxylase: 116289963.
(3) UDP-D-xylose <=> UDP-L-arabinose. Reaction R01473. No gene is listed for this step.

Further reactions
N-Acetyl-alpha-D-galactosamine 1-phosphate <=> UDP-N-acetyl-D-galactosamine. UTP + N-Acetyl-alpha-D-galactosamine 1-phosphate <=> Diphosphate + UDP-N-acetyl-D-galactosamine (R10183, EC 2.7.7.83). Catalysed by UDP-N-acetylglucosamine/UDP-N-acetylgalactosamine diphosphorylase: 116307866.
N-Acetyl-D-glucosamine => N-Acetyl-D-glucosamine 6-phosphate. ATP + N-Acetyl-D-glucosamine <=> ADP + N-Acetyl-D-glucosamine 6-phosphate (R01201, EC 2.7.1.59). Catalysed by N-acetylglucosamine kinase: 116301978.
D-Fructose 6-phosphate <=> D-Mannose 6-phosphate. D-Mannose 6-phosphate <=> D-Fructose 6-phosphate (R00772, EC 5.3.1.8). Catalysed by mannose-6-phosphate isomerase: 116301639.
UDP-glucose <=> UDP-alpha-D-galactose (R00291, EC 5.1.3.2). Catalysed by UDP-glucose 4-epimerase: 116288782.
D-Glucuronate => D-Glucuronate 1-phosphate. ATP + D-Glucuronate <=> ADP + D-Glucuronate 1-phosphate (R01476, EC 2.7.1.43). Catalysed by glucuronokinase: 116286363.
D-Glucosamine 6-phosphate => D-Fructose 6-phosphate. D-Glucosamine 6-phosphate + H2O <=> D-Fructose 6-phosphate + Ammonia (R00765, EC 3.5.99.6). Catalysed by glucosamine-6-phosphate deaminase: 116307094.
UDP-N-acetyl-alpha-D-glucosamine => Chitin. UDP-N-acetyl-alpha-D-glucosamine + Chitin <=> UDP + Chitin (R02335, EC 2.4.1.16). Catalysed by chitin synthase: 116300905, 116308782.
Chitin => N-Acetyl-D-glucosamine. Chitin + H2O <=> N-Acetyl-D-glucosamine + Chitin (R01206, EC 3.2.1.14). Catalysed by chitinase: 116287430, 116288313, 116288316, 116302807, 116305529, 116305530, 116306284, 116307000, 116307680.
N-Acetyl-D-glucosamine <=> N-Acetyl-D-mannosamine (R01207, EC 5.1.3.8). Catalysed by N-acylglucosamine 2-epimerase: 116290351.
N-Acetyl-D-glucosamine 6-phosphate => D-Glucosamine 6-phosphate. N-Acetyl-D-glucosamine 6-phosphate + H2O <=> D-Glucosamine 6-phosphate + Acetate (R02059, EC 3.5.1.25). Catalysed by N-acetylglucosamine-6-phosphate deacetylase: 116291532.
D-Glucosamine => D-Glucosamine 6-phosphate. ATP + D-Glucosamine <=> ADP + D-Glucosamine 6-phosphate (R01961, EC 2.7.1.1). Catalysed by hexokinase: 116303537.
Chitin => Chitobiose. Chitin + H2O <=> Chitobiose + Chitin (R02334, EC 3.2.1.14). Catalysed by chitinase: 116287430, 116288313, 116288316, 116302807, 116305529, 116305530, 116306284, 116307000, 116307680.
Chitobiose => N-Acetyl-D-glucosamine. Chitobiose + H2O <=> 2 N-Acetyl-D-glucosamine (R00022, EC 3.2.1.52). Catalysed by hexosaminidase: 116287940, 116300345, 116300346, 116300354, 116303294.
alpha-D-Glucose 6-phosphate <=> beta-D-Fructose 6-phosphate (R02740, EC 5.3.1.9). Catalysed by glucose-6-phosphate isomerase: 116289815.
alpha-D-Glucose 6-phosphate <=> D-Fructose 6-phosphate (R13199, EC 5.3.1.9). Catalysed by glucose-6-phosphate isomerase: 116289815.
D-Fructose => D-Fructose 6-phosphate. ATP + D-Fructose <=> ADP + D-Fructose 6-phosphate (R00760, EC 2.7.1.1, 2.7.1.4). Catalysed by hexokinase: 116303537; fructokinase: 116297998.
N-Acetyl-D-galactosamine => N-Acetyl-alpha-D-galactosamine 1-phosphate. N-Acetyl-D-galactosamine + ATP <=> N-Acetyl-alpha-D-galactosamine 1-phosphate + ADP (R08967, EC 2.7.1.157). Catalysed by N-acetylgalactosamine kinase: 116295842.

Compounds on the reference map, across all species
UDP-glucose; D-Glucose; UDP-N-acetyl-alpha-D-glucosamine; UDP-alpha-D-galactose; D-Fructose 6-phosphate; D-Fructose; GDP-mannose; D-Glucose 1-phosphate; N-Acetyl-D-glucosamine; D-Mannose; UDP-glucuronate; D-Xylose; UDP-D-xylose; D-Glucuronate; UDP-N-acetyl-D-galactosamine; D-Arabinose; L-Arabinose; alpha-D-Glucose; D-Mannose 6-phosphate; GDP-L-fucose; D-Glucosamine; D-Galacturonate; D-Glucosamine 6-phosphate; N-Acetyl-D-glucosamine 6-phosphate; GDP-glucose; alpha-D-Galactose 1-phosphate; Chitin; ADP-glucose; CDP-glucose; UDP-D-galacturonate; D-Mannose 1-phosphate; N-Acetyl-D-mannosamine; alpha-D-Glucose 6-phosphate; Pectin; Chitosan; dTDP-glucose; UDP-L-arabinose; GDP-D-mannuronate; alpha-D-Galactose; L-Fucose; UDP-N-acetylmuramate; N-Acetyl-D-galactosamine; UDP-N-acetyl-D-mannosamine; UDP-apiose; Chitobiose; D-Galactosamine; GDP-L-galactose; 1,4-beta-D-Xylan; Arabinan; N-Acetylmuramate; L-Fucose 1-phosphate; UDP-alpha-D-galactofuranose; alpha-D-Xylose 1-phosphate; beta-L-Arabinose 1-phosphate; 1-Phospho-alpha-D-galacturonate; N-Acetyl-D-mannosamine 6-phosphate; N-Acetyl-alpha-D-glucosamine 1-phosphate; UDP-N-acetyl-3-(1-carboxyvinyl)-D-glucosamine; D-Glucuronate 1-phosphate; D-Glucosaminide; alpha-D-Glucosamine 1-phosphate; N-Acetyl-D-galactosamine 6-phosphate; D-Galactosamine 6-phosphate; UDP-6-sulfoquinovose; GDP-L-gulose; alpha-D-Arabinopyranose 1-phosphate; N-Acetylmuramic acid 6-phosphate; GDP-D-arabinopyranose; N-Acetyl-alpha-D-galactosamine 1-phosphate; UDP-L-arabinofuranose; 1,6-Anhydro-N-acetyl-beta-muramate; N-Acetylmuramic acid alpha-1-phosphate; alpha-D-Galactosamine 1-phosphate

Name of this pathway: Amino sugar and nucleotide sugar metabolism - Actinia tenebrosa (Australian red waratah sea anemone)
KEGG pathway aten00520
Class: Metabolism > Glycan biosynthesis and metabolism

Modules complete in this genome
UDP-Glc biosynthesis, Glc => UDP-Glc (M00549)
UDP-Gal biosynthesis, Gal => UDP-Gal (M00554)
UDP-GlcNAc biosynthesis, eukaryotes, Fru-6P => UDP-GlcNAc (M00892)
UDP-GlcNAc biosynthesis, GlcNAc => UDP-GlcNAc (M01003)
GDP-Man biosynthesis, Man => GDP-Man (M01015)
GDP-L-Fuc biosynthesis, L-Fuc => GDP-L-Fuc (M01001)
GDP-Man biosynthesis, Fru-6P => GDP-Man (M01000)

Related pathways
Glycolysis / Gluconeogenesis; Pentose and glucuronate interconversions; Fructose and mannose metabolism; Galactose metabolism; Ascorbate and aldarate metabolism; Starch and sucrose metabolism; N-Glycan biosynthesis; Biosynthesis of various nucleotide sugars
